A KEGG organism pathway
Organism: Ornithorhynchus anatinus (platypus) (Eukaryotes > Animals > Mammals > Monotremata)
Derived from the reference map by orthology, which does not show that the pathway is active here.

Reaction sequence 1 (genes listed for only part of it):
1. L-Methionine => S-Adenosyl-L-methionine. Orthophosphate + Diphosphate + S-Adenosyl-L-methionine <=> ATP + L-Methionine + H2O (R00177, EC 2.5.1.6). Catalysed by S-adenosylmethionine synthetase: MAT2A (100077796), MAT2B (100082675).
2. S-Adenosyl-L-methionine => S-Adenosylmethioninamine. S-Adenosyl-L-methionine + H+ <=> S-Adenosylmethioninamine + CO2 (R00178, EC 4.1.1.50). Catalysed by S-adenosylmethionine decarboxylase: AMD1 (100083534).
3. S-Adenosylmethioninamine => 5'-Methylthioadenosine. S-Adenosylmethioninamine + Putrescine <=> 5'-Methylthioadenosine + Spermidine (R01920, EC 2.5.1.16). Catalysed by spermidine synthase: 100079647.
4. 5'-Methylthioadenosine => 5-Methylthio-D-ribose. Reaction R01401. No gene is listed for this step.
5. 5-Methylthio-D-ribose => S-Methyl-5-thio-D-ribose 1-phosphate. Reaction R04143. No gene is listed for this step.
* Alternative to steps 4-5: 5'-Methylthioadenosine => S-Methyl-5-thio-D-ribose 1-phosphate. 5'-Methylthioadenosine + Orthophosphate <=> Adenine + S-Methyl-5-thio-D-ribose 1-phosphate (R01402, EC 2.4.2.28). Catalysed by 5'-methylthioadenosine phosphorylase: MTAP (103164785); purine-nucleoside/S-methyl-5'-thioadenosine phosphorylase / adenosine deaminase: LACC1 (100084158).
6. S-Methyl-5-thio-D-ribose 1-phosphate <=> S-Methyl-5-thio-D-ribulose 1-phosphate (R04420, EC 5.3.1.23). Catalysed by methylthioribose-1-phosphate isomerase: MRI1 (100079467).
7. S-Methyl-5-thio-D-ribulose 1-phosphate => 2,3-Diketo-5-methylthiopentyl-1-phosphate. S-Methyl-5-thio-D-ribulose 1-phosphate <=> 2,3-Diketo-5-methylthiopentyl-1-phosphate + H2O (R07392, EC 4.2.1.109). Catalysed by methylthioribulose-1-phosphate dehydratase: APIP (100076505).
8. 2,3-Diketo-5-methylthiopentyl-1-phosphate => 2-Hydroxy-3-keto-5-methylthiopentenyl-1-phosphate. Reaction R07393. No gene is listed for this step.
9. 2-Hydroxy-3-keto-5-methylthiopentenyl-1-phosphate => 1,2-Dihydroxy-5-(methylthio)pent-1-en-3-one. Reaction R07394. No gene is listed for this step.
* Alternative to steps 8-9: 2,3-Diketo-5-methylthiopentyl-1-phosphate => 1,2-Dihydroxy-5-(methylthio)pent-1-en-3-one. 2,3-Diketo-5-methylthiopentyl-1-phosphate + H2O <=> 1,2-Dihydroxy-5-(methylthio)pent-1-en-3-one + Orthophosphate (R07395, EC 3.1.3.77). Catalysed by enolase-phosphatase E1: ENOPH1 (100082028).
10. 1,2-Dihydroxy-5-(methylthio)pent-1-en-3-one => 4-Methylthio-2-oxobutanoic acid. 1,2-Dihydroxy-5-(methylthio)pent-1-en-3-one + Oxygen <=> 4-Methylthio-2-oxobutanoic acid + Formate (R07364, EC 1.13.11.54). Catalysed by 1,2-dihydroxy-3-keto-5-methylthiopentene dioxygenase: ADI1 (100092733), 100092993.
11. 4-Methylthio-2-oxobutanoic acid => L-Methionine. 4-Methylthio-2-oxobutanoic acid + L-Glutamate <=> L-Methionine + 2-Oxoglutarate (R07396, EC 2.6.1.5). Catalysed by tyrosine aminotransferase: TAT (100077699).

Reaction sequence 2:
1. L-Methionine => S-Adenosyl-L-methionine. Reaction R00177 (MAT2A, MAT2B), as in step 1 of reaction sequence 1.
2. S-Adenosyl-L-methionine => S-Adenosyl-L-homocysteine. S-Adenosyl-L-methionine + DNA cytosine <=> S-Adenosyl-L-homocysteine + 5-Methylcytosine in DNA (R04858, EC 2.1.1.37). Catalysed by DNA (cytosine-5)-methyltransferase 1: DNMT3B (100089985), 100090801, DNMT3A (100077964).
3. S-Adenosyl-L-homocysteine => L-Homocysteine. S-Adenosyl-L-homocysteine + H2O <=> Adenosine + L-Homocysteine (R00192, EC 3.13.2.1). Catalysed by adenosylhomocysteinase: AHCYL2 (100078833), AHCYL1 (100073556).
4. L-Serine + L-Homocysteine => L-Cystathionine. L-Serine + L-Homocysteine <=> L-Cystathionine + H2O (R01290, EC 4.2.1.22). Catalysed by cystathionine beta-synthase: CBS (100080879).

Further reactions:
* L-Cystathionine <=> L-Cysteine. L-Cystathionine + H2O <=> L-Cysteine + Ammonia + 2-Oxobutanoate (R01001, EC 4.4.1.1). Catalysed by cystathionine gamma-lyase: CTH (100073790).
* S-Adenosylmethioninamine => 5'-Methylthioadenosine. S-Adenosylmethioninamine + Spermidine <=> 5'-Methylthioadenosine + Spermine (R02869, EC 2.5.1.22). Catalysed by spermine synthase: SMS (100083114).
* 1,2-Dihydroxy-5-(methylthio)pent-1-en-3-one => 3-(Methylthio)propanoate. 1,2-Dihydroxy-5-(methylthio)pent-1-en-3-one + Oxygen <=> 3-(Methylthio)propanoate + Formate + CO (R07363, EC 1.13.11.53). Catalysed by 1,2-dihydroxy-3-keto-5-methylthiopentene dioxygenase: ADI1, 100092993.
* L-Homocysteine => L-Methionine. Betaine + L-Homocysteine <=> N,N-Dimethylglycine + L-Methionine (R02821, EC 2.1.1.5). Catalysed by betaine-homocysteine S-methyltransferase: 100088080.
* L-Cysteine <=> Pyruvate. L-Cysteine + H2O <=> Hydrogen sulfide + Pyruvate + Ammonia (R00782, EC 4.4.1.1). Catalysed by cystathionine gamma-lyase: CTH.
* L-Cysteine => 3-Sulfino-L-alanine. L-Cysteine + Oxygen <=> 3-Sulfino-L-alanine (R00893, EC 1.13.11.20). Catalysed by cysteine dioxygenase: CDO1 (100086382).
* 3-Sulfino-L-alanine => 3-Sulfinylpyruvate. 3-Sulfino-L-alanine + 2-Oxoglutarate <=> 3-Sulfinylpyruvate + L-Glutamate (R02619, EC 2.6.1.1). Catalysed by aspartate aminotransferase, cytoplasmic: GOT1 (100076641); aspartate aminotransferase, mitochondrial: GOT2 (100075744).
* Mercaptopyruvate => 3-Mercaptolactate. 3-Mercaptolactate + NAD+ <=> Mercaptopyruvate + NADH + H+ (R03104, EC 1.1.1.27). Catalysed by L-lactate dehydrogenase: LDHA (791112).
* Mercaptopyruvate => Pyruvate. Mercaptopyruvate + Thioredoxin <=> Hydrogen sulfide + Pyruvate + Thioredoxin disulfide (R03105, EC 2.8.1.2). Catalysed by thiosulfate/3-mercaptopyruvate sulfurtransferase: MPST (100087004).
* L-Cysteine <=> Mercaptopyruvate. L-Cysteine + 2-Oxoglutarate <=> Mercaptopyruvate + Glutamate (R00896, EC 2.6.1.1). Catalysed by aspartate aminotransferase, cytoplasmic: GOT1; aspartate aminotransferase, mitochondrial: GOT2.
* L-Cysteate <=> 3-Sulfopyruvate. L-Cysteate + 2-Oxoglutarate <=> 3-Sulfopyruvate + L-Glutamate (R02433, EC 2.6.1.1). Catalysed by aspartate aminotransferase, cytoplasmic: GOT1; aspartate aminotransferase, mitochondrial: GOT2.
* L-Cystine => Thiocysteine. L-Cystine + H2O <=> Pyruvate + Ammonia + Thiocysteine (R02408, EC 4.4.1.1). Catalysed by cystathionine gamma-lyase: CTH.

Compounds on the reference map, across all species:
S-Adenosyl-L-methionine; S-Adenosyl-L-homocysteine; Pyruvate; L-Alanine; L-Aspartate; Glutathione; Sulfate; L-Serine; L-Methionine; Sulfite; L-Cysteine; 2-Oxobutanoate; L-Homocysteine; 5'-Methylthioadenosine; 3-Phospho-D-glycerate; L-Homoserine; Hydrogen sulfide; Methanethiol; L-Aspartate 4-semialdehyde; L-Cystine; L-Cysteate; 3-Sulfino-L-alanine; D-Cysteine; Mercaptopyruvate; O-Acetyl-L-serine; O-Phospho-L-serine; O-Acetyl-L-homoserine; O-Phospho-L-homoserine; O-Succinyl-L-homoserine; S-Adenosylmethioninamine; 4-Methylthio-2-oxobutanoic acid; 1-Aminocyclopropane-1-carboxylate; L-Homocystine; Thiocysteine; Dehydroalanine; L-Cystathionine; (S)-2-Aminobutanoate; L-Methionine S-oxide; 4-Phospho-L-aspartate; 5-Methylthio-D-ribose; N-Formylmethionine; 3-Phosphonooxypyruvate; S-Inosyl-L-homocysteine; S-Ribosyl-L-homocysteine; S-Methyl-5-thio-D-ribose 1-phosphate; S-Methyl-5-thio-D-ribulose 1-phosphate; Nicotianamine; Aminoacyl-L-methionine; S-Glutathionyl-L-cysteine; 3-Sulfinylpyruvate; 3-Sulfopyruvate; 3-Mercaptolactate; S-Sulfo-L-cysteine; Ethylene; 3-(Methylthio)propanoate; Sulfur dioxide; 1-Deoxy-D-xylulose 5-phosphate; HSO3-; (S)-3-Sulfolactate; (2R)-3-Sulfolactate; 1,2-Dihydroxy-5-(methylthio)pent-1-en-3-one; 2,3-Diketo-5-methylthiopentyl-1-phosphate; 2-Hydroxy-3-keto-5-methylthiopentenyl-1-phosphate; N-Acyl-L-homoserine lactone; 5'-S-Methyl-5'-thioinosine; gamma-L-Glutamyl-L-2-aminobutyrate; Ophthalmate; S-Methyl-1-thio-D-xylulose 5-phosphate

Name of this pathway: Cysteine and methionine metabolism - Ornithorhynchus anatinus (platypus)
KEGG pathway oaa00270
Class: Metabolism > Amino acid metabolism

Cysteine and methionine are sulfur-containing amino acids. Cysteine is synthesized from serine through different pathways in different organism groups. In bacteria and plants, cysteine is converted from serine (via acetylserine) by transfer of hydrogen sulfide. In animals, methionine-derived homocysteine is used as sulfur source and its condensation product with serine (cystathionine) is converted to cysteine. Cysteine is metabolized to pyruvate in multiple routes. Methionine is an essential amino acid, which animals cannot synthesize. In bacteria and plants, methionine is synthesized from aspartate. S-Adenosylmethionine (SAM), synthesized from methionine and ATP, is a methyl group donor in many important transfer reactions including DNA methylation for regulation of gene expression. SAM may also be used to regenerate methionine in the methionine salvage pathway.

Modules complete in this genome:
* Methionine degradation (M00035)
* Methionine salvage pathway (M00034)
* Cysteine biosynthesis, homocysteine + serine => cysteine (M00338)

Related pathways:
* Glycolysis / Gluconeogenesis; Alanine, aspartate and glutamate metabolism; Glycine, serine and threonine metabolism; Valine, leucine and isoleucine biosynthesis; Taurine and hypotaurine metabolism; Glutathione metabolism; Pyruvate metabolism; Propanoate metabolism; Pantothenate and CoA biosynthesis; Terpenoid backbone biosynthesis; Sulfur metabolism
